Organism: Armillaria gallica. Proteins placed by automatic annotation (unreviewed entries).

Sub-pathway: (R)-mevalonate from acetyl-CoA
Step 3 of 3: hydroxymethylglutaryl-CoA reductase (NADPH) (EC 1.1.1.34). Genes: ARMGADRAFT_1162042 (A0A2H3DY13)
  (R)-mevalonate + 2 NADP(+) + CoA = (3S)-3-hydroxy-3-methylglutaryl-CoA + 2 NADPH + 2 H(+) [RHEA:15989]

Pathway: (R)-mevalonate biosynthesis (metabolic intermediate biosynthesis) in Armillaria gallica.
